L-histidine biosynthesis in Steinernema glaseri

Class: Amino-acid biosynthesis. Proteins placed by automatic annotation (unreviewed entries).

Sub-pathway: L-histidine from 5-phospho-alpha-D-ribose 1-diphosphate
Step 3 of 9: phosphoribosyl-AMP cyclohydrolase (EC 3.5.4.19). Genes: A0A1I7Y3J4
  1-(5-phospho-beta-D-ribosyl)-5'-AMP + H2O = 1-(5-phospho-beta-D-ribosyl)-5-[(5-phospho-beta-D-ribosylamino)methylideneamino]imidazole-4-carboxamide [RHEA:20049]
Step 4 of 9: 1-(5-phosphoribosyl)-5-[(5-phosphoribosylamino)methylideneamino]imidazole-4-carboxamide isomerase (EC 5.3.1.16). Genes: A0A1I8ARJ6
  1-(5-phospho-beta-D-ribosyl)-5-[(5-phospho-beta-D-ribosylamino)methylideneamino]imidazole-4-carboxamide = 5-[(5-phospho-1-deoxy-D-ribulos-1-ylimino)methylamino]-1-(5-phospho-beta-D-ribosyl)imidazole-4-carboxamide [RHEA:15469]
Step 5 of 9: imidazole glycerol-phosphate synthase (EC 4.3.2.10). Genes: A0A1I7Y2U3
  5-[(5-phospho-1-deoxy-D-ribulos-1-ylimino)methylamino]-1-(5-phospho-beta-D-ribosyl)imidazole-4-carboxamide + L-glutamine = D-erythro-1-(imidazol-4-yl)glycerol 3-phosphate + 5-amino-1-(5-phospho-beta-D-ribosyl)imidazole-4-carboxamide + L-glutamate + H(+) [RHEA:24793]
Step 5 of 9: imidazole glycerol-phosphate synthase (EC 4.3.2.10); imidazoleglycerol-phosphate dehydratase (EC 4.2.1.19); glutaminase (EC 3.5.1.2). Genes: A0A1I8ACK8
  5-[(5-phospho-1-deoxy-D-ribulos-1-ylimino)methylamino]-1-(5-phospho-beta-D-ribosyl)imidazole-4-carboxamide + L-glutamine = D-erythro-1-(imidazol-4-yl)glycerol 3-phosphate + 5-amino-1-(5-phospho-beta-D-ribosyl)imidazole-4-carboxamide + L-glutamate + H(+) [RHEA:24793]
  D-erythro-1-(imidazol-4-yl)glycerol 3-phosphate = 3-(imidazol-4-yl)-2-oxopropyl phosphate + H2O [RHEA:11040]
  L-glutamine + H2O = L-glutamate + NH4(+) [RHEA:15889]

Not placed at a step:
Other members. Genes: A0A1I7XX30, A0A1I8AF09
